One subsystem of EMBL GEMs Helicobacter muridarum ST1, a genome-scale metabolic model of Helicobacter muridarum ST1: 9 reactions and 6 genes.
The model file names no subsystems; reactions are grouped by the subsystem or pathway that their identifiers have in BiGG, VMH, KEGG or MetaCyc, so a group may be only a fragment of its pathway.

1. Acyl Carrier Protein Synthase, EC 3.6.1.-
   CoA + H2O → 2 H+ + Pantetheine 4'-phosphate + Adenosine 3',5'-bisphosphate  (cytosol)
   Genes: WP_034557262.1

2. Futalosine synthase
   Chorismate + H+ + IMP + Phosphoenolpyruvate → CO2 + 2 Phosphate + Pyruvate + Futalosine  (cytosol)

3. Futalosine hydrolase, EC 3.2.2.26
   H2O + Futalosine → Hypoxanthine + De-hypoxanthine futalosine  (cytosol)

4. Dehypoxanthinylfutalosine cyclase
   2 S-Adenosyl-L-methionine + 2 Flavodoxin reduced + De-hypoxanthine futalosine → 2 5'-Deoxyadenosine + 2 Flavodoxin semi oxidized + 2 L-Methionine + Cyclic de-hypoxanthine futalosine  (cytosol)
   Genes: WP_034559166.1 or WP_081955580.1

5. 1,4-dihydroxy-6-naphthoate synthase
   Cyclic de-hypoxanthine futalosine → 1,4-Dihydroxy-2-naphthoate + D-Glyceraldehyde  (cytosol)
   Genes: WP_052089911.1

6. Hydroxymethylpyrimidine kinase (CTP)
   4-Amino-5-hydroxymethyl-2-methylpyrimidine + CTP → 4-Amino-2-methyl-5-phosphomethylpyrimidine + CDP + H+  (cytosol)
   Genes: WP_034556974.1

7. Hydroxymethylpyrimidine kinase (UTP)
   4-Amino-5-hydroxymethyl-2-methylpyrimidine + UTP → 4-Amino-2-methyl-5-phosphomethylpyrimidine + H+ + UDP  (cytosol)
   Genes: WP_034556974.1

8. Hydroxymethylpyrimidine kinase (GTP)
   4-Amino-5-hydroxymethyl-2-methylpyrimidine + GTP → 4-Amino-2-methyl-5-phosphomethylpyrimidine + GDP + H+  (cytosol)
   Genes: WP_034556974.1

9. 5,10-methylenetetrahydrofolate reductase (FADH2), EC 1.7.99.5
   FADH2 + H+ + 5,10-Methylenetetrahydrofolate → 5-Methyltetrahydrofolate + FAD  (cytosol)
   Genes: WP_034557648.1

Subsystem: Vitamins and Cofactor Biosynthesis